MapMan bin: Protein homeostasis > proteolysis > metallopeptidase activities > carboxypeptidase activities > M28-class carboxypeptidase
Species: Pisum sativum
Database: MapMan bin assignment (PLAZA 5.0)
Identifier: 19.4.5.7.3
Parent bin: Protein homeostasis > proteolysis > metallopeptidase activities > carboxypeptidase activities

Genes assigned to this bin (4):
Psat1g048000, Psat3g026520, Psat6g183520, Psat7g077720
